CMP-KDO biosynthesis II (from D-arabinose 5-phosphate)

Organism: Cicer arietinum
Source: Plant Reactome R-CAR-1119532; GO: purine deoxyribonucleotide biosynthetic process (GO:0009153)

Inferred computationally, by protein orthology, from the curated rice pathway; names of forms and residue numbers follow that pathway's proteins.

Part of: Carbohydrate metabolism

Steps (the source gives no order):

(1) 2-dehydro-3-deoxyphosphooctonate aldolase
Inputs: D-arabinose 5-phosphate + H2O + PEP
Outputs: 3-deoxy-D-manno-octulosonate 8-P + Pi
Location: cytosol
Catalysed by: Ca_06064, 3-deoxy-8-phosphooctulonate synthase activity (EC 2.5.1.55)
Where:
  D-arabinose 5-phosphate = aldehydo-D-arabinose 5-phosphate
  PEP = phosphonatoenolpyruvate
  3-deoxy-D-manno-octulosonate 8-P = 8-phospho-3-deoxy-D-manno-oct-2-ulosonic acid

(2) 3-deoxy-manno-octulosonate cytidylyltransferase
Inputs: 3-deoxy-D-manno-octulosonate + CTP
Outputs: CMP-3-deoxy-D-manno-octulosonate + PPi
Location: cytosol
Catalysed by: Ca_25297, 3-deoxy-manno-octulosonate cytidylyltransferase activity (EC 2.7.7.38)
Where:
  3-deoxy-D-manno-octulosonate = keto-3-deoxy-D-manno-octulosonic acid
  CMP-3-deoxy-D-manno-octulosonate = CMP-3-deoxy-alpha-D-manno-octulosonic acid

Genes (2): Ca_06064, Ca_25297